A KEGG organism pathway
Organism: Capricornis sumatraensis (Sumatran serow) (Eukaryotes > Animals > Mammals > Artiodactyla)
Derived from the reference map by orthology, which does not show that the pathway is active here.

Reactions:
  Succinate + Quinone => Fumarate + Hydroquinone. Quinone + Succinate <=> Hydroquinone + Fumarate (R02164, EC 1.3.5.1). Catalysed by succinate dehydrogenase (ubiquinone) flavoprotein subunit: SDHA (138094361); succinate dehydrogenase (ubiquinone) iron-sulfur subunit: SDHB (138075665); succinate dehydrogenase (ubiquinone) cytochrome b560 subunit: SDHC (138073158); succinate dehydrogenase (ubiquinone) membrane anchor subunit: SDHD (138092429).
  Ubiquinone + NADH + H+ => Ubiquinol + NAD+. Ubiquinone + NADH + H+ + 4 H+ <=> Ubiquinol + NAD+ + 4 H+ (R11945, EC 7.1.1.2). Catalysed by NADH-ubiquinone oxidoreductase chain 1: ND1 (14841698); NADH-ubiquinone oxidoreductase chain 3: ND3 (14841692); NADH-ubiquinone oxidoreductase chain 4: ND4 (14841694); NADH-ubiquinone oxidoreductase chain 4L: ND4L (14841693); NADH-ubiquinone oxidoreductase chain 5: ND5 (14841695); NADH-ubiquinone oxidoreductase chain 6: ND6 (14841696); NADH dehydrogenase (ubiquinone) Fe-S protein 1: NDUFS1 (138075280); NADH dehydrogenase (ubiquinone) Fe-S protein 2: NDUFS2 (138072858); NADH dehydrogenase (ubiquinone) Fe-S protein 3: NDUFS3 (138092911); NADH dehydrogenase (ubiquinone) Fe-S protein 7: NDUFS7 (138085963); NADH dehydrogenase (ubiquinone) Fe-S protein 8: NDUFS8 (138083824); NADH dehydrogenase (ubiquinone) flavoprotein 1: NDUFV1 (138083267); NADH dehydrogenase (ubiquinone) flavoprotein 2: NDUFV2 (138097449).
  Ubiquinone + Succinate <=> Ubiquinol + Fumarate (R13223, EC 1.3.5.1). Catalysed by succinate dehydrogenase (ubiquinone) flavoprotein subunit: SDHA; succinate dehydrogenase (ubiquinone) iron-sulfur subunit: SDHB.

Other genes on the map:
  CYTB (14841697): ubiquinol-cytochrome c reductase cytochrome b subunit [K00412]
  CYC1 (138088603): ubiquinol-cytochrome c reductase cytochrome c1 subunit [K00413]
  UQCRC1 (138087215): ubiquinol-cytochrome c reductase core subunit 1 [K00414]
  UQCRC2 (138076078): ubiquinol-cytochrome c reductase core subunit 2 [K00415]
  UQCRH (138073300): ubiquinol-cytochrome c reductase subunit 6 [K00416]
  UQCRQ (138085475): ubiquinol-cytochrome c reductase subunit 8 [K00418]
  UQCR10 (138093577): ubiquinol-cytochrome c reductase subunit 9 [K00419]
  PPA2 (138081993): inorganic pyrophosphatase [K01507; EC 3.6.1.1]
  PPA1 (138087285): inorganic pyrophosphatase [K01507; EC 3.6.1.1]
  ATP4A (138095764): H+/K+-exchanging ATPase subunit alpha [K01542; EC 7.2.2.19]
  ATP4B (138089359): H+/K+-exchanging ATPase subunit beta [K01543; EC 7.2.2.19]
  ATP12A (138089029): non-gastric H+/K+-exchanging ATPase [K01544; EC 7.2.2.19]
  ATP8 (14841689): F-type H+-transporting ATPase subunit 8 [K02125]
  ATP6 (14841690): F-type H+-transporting ATPase subunit a [K02126]
  ATP5PB (138073671): F-type H+-transporting ATPase subunit b [K02127]
  ATP5MC3 (138075684): F-type H+-transporting ATPase subunit c [K02128]
  ATP5MC2 (138078407): F-type H+-transporting ATPase subunit c [K02128]
  ATP5MC1 (138083750): F-type H+-transporting ATPase subunit c [K02128]
  ATP5MF (138077144): F-type H+-transporting ATPase subunit f [K02130]
  138094679: F-type H+-transporting ATPase subunit f [K02130]
  ATP5PF (138073763): F-type H+-transporting ATPase subunit 6 [K02131]
  ATP5F1A (138097407): F-type H+-transporting ATPase subunit alpha [K02132]
  ATP5F1B (138077805): F-type H+-transporting ATPase subunit beta [K02133; EC 7.1.2.2]
  ATP5F1D (138086045): F-type H+-transporting ATPase subunit delta [K02134]
  ATP5F1C (138091312): F-type H+-transporting ATPase subunit gamma [K02136]
  ATP5PO (138084411): F-type H+-transporting ATPase subunit O [K02137]
  138077062: F-type H+-transporting ATPase subunit d [K02138]
  ATP5PD (138084357): F-type H+-transporting ATPase subunit d [K02138]
  138084371: F-type H+-transporting ATPase subunit g [K02140]
  ATP5MG (138092760): F-type H+-transporting ATPase subunit g [K02140]
  ATP6V1H (138088266): V-type H+-transporting ATPase subunit H [K02144]
  ATP6V1A (138090701): V-type H+-transporting ATPase subunit A [K02145; EC 7.1.2.2]
  ATP6V0D2 (138088796): V-type H+-transporting ATPase subunit d [K02146]
  ATP6V0D1 (138096209): V-type H+-transporting ATPase subunit d [K02146]
  ATP6V1B1 (138076251): V-type H+-transporting ATPase subunit B [K02147]
  ATP6V1B2 (138080863): V-type H+-transporting ATPase subunit B [K02147]
  ATP6V1C2 (138085670): V-type H+-transporting ATPase subunit C [K02148]
  ATP6V1C1 (138088393): V-type H+-transporting ATPase subunit C [K02148]
  ATP6V1D (138073062): V-type H+-transporting ATPase subunit D [K02149]
  ATP6V1E1 (138078174): V-type H+-transporting ATPase subunit E [K02150]
  ATP6V1E2 (138090240): V-type H+-transporting ATPase subunit E [K02150]
  ATP6V1F (138080213): V-type H+-transporting ATPase subunit F [K02151]
  ATP6V1G2 (138069570): V-type H+-transporting ATPase subunit G [K02152]
  ATP6V1G1 (138081112): V-type H+-transporting ATPase subunit G [K02152]
  ATP6V1G3 (138090842): V-type H+-transporting ATPase subunit G [K02152]
  138091503: V-type H+-transporting ATPase subunit G [K02152]
  ATP6V0E2 (138079921): V-type H+-transporting ATPase subunit e [K02153]
  ATP6V0E1 (138094542): V-type H+-transporting ATPase subunit e [K02153]
  ATP6V0A4 (138080102): V-type H+-transporting ATPase subunit a [K02154]
  TCIRG1 (138084214): V-type H+-transporting ATPase subunit a [K02154]
  ATP6V0A1 (138084664): V-type H+-transporting ATPase subunit a [K02154]
  ATP6V0A2 (138094155): V-type H+-transporting ATPase subunit a [K02154]
  ATP6V0C (138076119): V-type H+-transporting ATPase 16kDa proteolipid subunit [K02155]
  COX1 (14841687): cytochrome c oxidase subunit 1 [K02256; EC 7.1.1.9]
  COX10 (138083969): heme o synthase [K02257; EC 2.5.1.141]
  COX11 (138083134): cytochrome c oxidase assembly protein subunit 11 [K02258]
  138083586: cytochrome c oxidase assembly protein subunit 11 [K02258]
  COX15 (138070573): heme a synthase [K02259; EC 1.17.99.9]
  COX17 (138088590): cytochrome c oxidase assembly protein subunit 17 [K02260]
  COX3 (14841691): cytochrome c oxidase subunit 3 [K02262]
  COX4I2 (138091828): cytochrome c oxidase subunit 4 [K02263]
  COX4I1 (138096306): cytochrome c oxidase subunit 4 [K02263]
  COX5A (138095274): cytochrome c oxidase subunit 5a [K02264]
  COX5B (138083739): cytochrome c oxidase subunit 5b [K02265]
  COX6A2 (138077182): cytochrome c oxidase subunit 6a [K02266]
  COX6A1 (138093902): cytochrome c oxidase subunit 6a [K02266]
  COX6B1 (138096557): cytochrome c oxidase subunit 6b [K02267]
  COX6B2 (138097165): cytochrome c oxidase subunit 6b [K02267]
  COX7A2L (138083390): cytochrome c oxidase subunit 7a [K02270]
  COX7A2 (138089779): cytochrome c oxidase subunit 7a [K02270]
  COX7A1 (138097036): cytochrome c oxidase subunit 7a [K02270]
  COX7B (138071195): cytochrome c oxidase subunit 7b [K02271]
  COX7B2 (138082412): cytochrome c oxidase subunit 7b [K02271]
  COX8A (138084656): cytochrome c oxidase subunit 8 [K02273]
  COX8C (138095023): cytochrome c oxidase subunit 8 [K02273]
  ATP6V0B (138073381): V-type H+-transporting ATPase 21kDa proteolipid subunit [K03661]
  ATP6AP1 (138070968): V-type H+-transporting ATPase S1 subunit [K03662]
  NDUFS4 (138094633): NADH dehydrogenase (ubiquinone) Fe-S protein 4 [K03937]
  NDUFS5 (138074316): NADH dehydrogenase (ubiquinone) Fe-S protein 5 [K03938]
  NDUFS6 (138094577): NADH dehydrogenase (ubiquinone) Fe-S protein 6 [K03939]
  NDUFV3 (138081748): NADH dehydrogenase (ubiquinone) flavoprotein 3 [K03944]
  NDUFA2 (138085442): NADH dehydrogenase (ubiquinone) 1 alpha subcomplex subunit 2 [K03946]
  NDUFA3 (138096249): NADH dehydrogenase (ubiquinone) 1 alpha subcomplex subunit 3 [K03947]
  COXFA4L2 (138077726): NADH dehydrogenase (ubiquinone) 1 alpha subcomplex subunit 4 [K03948]
  COXFA4 (138080308): NADH dehydrogenase (ubiquinone) 1 alpha subcomplex subunit 4 [K03948]
  NDUFA5 (138080143): NADH dehydrogenase (ubiquinone) 1 alpha subcomplex subunit 5 [K03949]
  NDUFA6 (138079190): NADH dehydrogenase (ubiquinone) 1 alpha subcomplex subunit 6 [K03950]
  NDUFA7 (138086474): NADH dehydrogenase (ubiquinone) 1 alpha subcomplex subunit 7 [K03951]
  NDUFA8 (138087021): NADH dehydrogenase (ubiquinone) 1 alpha subcomplex subunit 8 [K03952]
  NDUFA9 (138078472): NADH dehydrogenase (ubiquinone) 1 alpha subcomplex subunit 9 [K03953]
  NDUFA10 (138073301): NADH dehydrogenase (ubiquinone) 1 alpha subcomplex subunit 10 [K03954]
  NDUFAB1 (138076852): NADH dehydrogenase (ubiquinone) 1 alpha/beta subcomplex 1, acyl-carrier protein [K03955]
  NDUFA11 (138086495): NADH dehydrogenase (ubiquinone) 1 alpha subcomplex subunit 11 [K03956]
  NDUFB2 (138080268): NADH dehydrogenase (ubiquinone) 1 beta subcomplex subunit 2 [K03958]
  NDUFB3 (138077006): NADH dehydrogenase (ubiquinone) 1 beta subcomplex subunit 3 [K03959]
  138082385: NADH dehydrogenase (ubiquinone) 1 beta subcomplex subunit 3 [K03959]
  NDUFB4 (138089074): NADH dehydrogenase (ubiquinone) 1 beta subcomplex subunit 4 [K03960]
  NDUFB5 (138082401): NADH dehydrogenase (ubiquinone) 1 beta subcomplex subunit 5 [K03961]
  NDUFB6 (138080871): NADH dehydrogenase (ubiquinone) 1 beta subcomplex subunit 6 [K03962]
  NDUFB7 (138086527): NADH dehydrogenase (ubiquinone) 1 beta subcomplex subunit 7 [K03963]
  NDUFB8 (138070347): NADH dehydrogenase (ubiquinone) 1 beta subcomplex subunit 8 [K03964]
  NDUFB9 (138088563): NADH dehydrogenase (ubiquinone) 1 beta subcomplex subunit 9 [K03965]
  NDUFB10 (138076905): NADH dehydrogenase (ubiquinone) 1 beta subcomplex subunit 10 [K03966]
  NDUFC1 (138093732): NADH dehydrogenase (ubiquinone) 1 subunit C1 [K03967]
  NDUFC2 (138084162): NADH dehydrogenase (ubiquinone) 1 subunit C2 [K03968]
  138075950: cytochrome c 2 [K08738]
  NDUFB11 (138071235): NADH dehydrogenase (ubiquinone) 1 beta subcomplex subunit 11 [K11351]
  NDUFA12 (138079161): NADH dehydrogenase (ubiquinone) 1 alpha subcomplex subunit 12 [K11352]
  NDUFA13 (138086491): NADH dehydrogenase (ubiquinone) 1 alpha subcomplex subunit 13 [K11353]

This pathway is Oxidative phosphorylation - Capricornis sumatraensis (Sumatran serow).
KEGG pathway csum00190
Class: Metabolism > Energy metabolism

Modules complete in this genome:
  NADH dehydrogenase (ubiquinone) Fe-S protein/flavoprotein complex, mitochondria (M00143)
  Succinate dehydrogenase (ubiquinone) (M00148)
  Cytochrome bc1 complex respiratory unit (M00151)
  V-type ATPase, eukaryotes (M00160)
